Organism: Rattus norvegicus (translated from human by orthology)

Regulation collected from pathway and interaction resources:
- Ptn activates [this gene product] [CellChatDB, CellTalkDB, Cellinker, EMBRACE, Fantom5, HPRD, Ramilowski2015, SPIKE, STRING, Wang, connectomeDB2020, iTALK; PMID 8175719, 25620911, 28356350, 11461706, 16713569]
- Fgf2 (Fibroblast growth factor 2) acts on [this gene product] [CellTalkDB, Cellinker, EMBRACE, Fantom5, HPRD, Ramilowski2015, STRING, connectomeDB2020, iTALK; PMID 16982797, 8344959, 83]
- Fyn acts on [this gene product] [HPRD, NetworKIN, PhosphoPoint, SPIKE; PMID 9553134, 17570479, 16713569]
- Mdk (Midkine) acts on [this gene product] [CellTalkDB, EMBRACE, Fantom5, HPRD, Ramilowski2015, SPIKE, connectomeDB2020, iTALK; PMID 9089390, 16713569]
- A6IYQ5 acts on [this gene product] [CellTalkDB, Cellinker, EMBRACE, Fantom5, Ramilowski2015, STRING, connectomeDB2020, iTALK; PMID 11461706]
- A6KA90 acts on [this gene product] [CellTalkDB, Fantom5, STRING, iTALK; PMID 32196115]
- Angptl4 (Angiopoietin-related protein 4) acts on [this gene product] [CellChatDB, Cellinker; PMID 29017031]
- Col5a1 activates [this gene product] [CellTalkDB, Cellinker, EMBRACE, Fantom5, HPRD, Ramilowski2015, Wang, connectomeDB2020, iTALK; PMID 11751872]
- Col5a3 activates [this gene product] [Fantom5, HPMR, Ramilowski2015, Wang, connectomeDB2020, iTALK; PMID 11751872]
- Csk (Tyrosine-protein kinase CSK) acts on [this gene product] [HPRD, PhosphoPoint; PMID 9553134]
- Ephb4 acts on [this gene product] [HPRD, PhosphoPoint, PhosphoSite, iPTMnet, phosphoELM; PMID 9388509]
- Pspn (Persephin) acts on [this gene product] [CellTalkDB, Fantom5, STRING, iTALK; PMID 32196115]
- Signalling regulators without a cited paper, each activates [this gene product]: A0A8I6G4F0, A6ID49, A6JKB7, Aph1b, Aph1bl2, Ca14, Col11a1, Col1a1, Col1a2, Col2a1, Col3a1, Col4a1, Col4a2, Col4a4, Col4a6, Col5a2, Col6a2, Col6a3, Col6a6, Comp, Fn1, Mmp1, Mmp1b, Ncstn, Prkca, Prkcb, Prkce, Prkcz, Psen1, Psenen, Thbs1, Thbs2, Thbs4, Tnc, Tnn [Wang]
- Runx2 induces transcription of [this gene product] [ExTRI, NTNU.Curated; PMID 19259985]
- Trim28 (Transcription intermediary factor 1-beta) regulates transcription of [this gene product] [PAZAR; PMID 17542650]
- Binding partners, no direction known: A0A0G2K514 [HPRD, SPIKE, Wang; PMID 9553134, 16189514]; [this gene product] [DIP, Lit-BM-17; PMID 18093920]

Target: A6ISP8
Identifier: A6ISP8